L-ascorbate degradation V

Organism: Saccharum spontaneum
Source: WildsugarcaneCyc enzyme list, placed on PMN pathways by enzyme name (computationally predicted pathway/genome database)

Steps:
1. 2 L-ascorbate + hydrogen peroxide => L-ascorbate + dehydroascorbate + 2 H2O (EC 1.11.1.11; RXN-12440; spontaneous)
   enzyme: L-ascorbate peroxidase, encoded by SSPON.04G0010390-3C, SSPON.04G0025900-2C, SSPON.04G0010390-4D, SSPON.04G0036520-1D, SSPON.01G0052180-2D, SSPON.04G0010390-1P, SSPON.04G0010390-2P, SSPON.02G0000380-1A, SSPON.05G0014310-1A, SSPON.05G0023420-1B, SSPON.04G0010390-3P, SSPON.05G0014310-2B, SSPON.07G0019530-1A, SSPON.05G0023420-2C, SSPON.04G0010390-4P, SSPON.02G0000380-2B, SSPON.05G0014310-3C, SSPON.07G0019530-2B, SSPON.05G0023420-3D, SSPON.05G0014310-4D, SSPON.01G0052180-1C, SSPON.01G0052180-1P, SSPON.07G0019530-3C, SSPON.06G0003940-1A, SSPON.06G0003940-2B, SSPON.02G0050880-1C, SSPON.06G0003940-3D, SSPON.04G0010390-1A, SSPON.02G0000380-3D, SSPON.04G0010390-2B, SSPON.04G0025900-1B
2. dehydroascorbate + H2O + H+ => dehydroascorbate (bicyclic form) (RXN-12862; spontaneous)
3. dehydroascorbate (bicyclic form) => 2,3-didehydro-L-gulonate + H+ (RXN-12861; spontaneous)
   follows step 1
4. 2,3-didehydro-L-gulonate => 2-carboxy-L-xylonolactone (RXN-12870; spontaneous)
5. 2-carboxy-L-xylonolactone + H2O => 2-carboxy-L-threo-pentonate + H+ (RXN-12871; spontaneous)

Genes (31): SSPON.04G0010390-3C, SSPON.04G0025900-2C, SSPON.04G0010390-4D, SSPON.04G0036520-1D, SSPON.01G0052180-2D, SSPON.04G0010390-1P, SSPON.04G0010390-2P, SSPON.02G0000380-1A, SSPON.05G0014310-1A, SSPON.05G0023420-1B, SSPON.04G0010390-3P, SSPON.05G0014310-2B, SSPON.07G0019530-1A, SSPON.05G0023420-2C, SSPON.04G0010390-4P, SSPON.02G0000380-2B, SSPON.05G0014310-3C, SSPON.07G0019530-2B, SSPON.05G0023420-3D, SSPON.05G0014310-4D, SSPON.01G0052180-1C, SSPON.01G0052180-1P, SSPON.07G0019530-3C, SSPON.06G0003940-1A, SSPON.06G0003940-2B, SSPON.02G0050880-1C, SSPON.06G0003940-3D, SSPON.04G0010390-1A, SSPON.02G0000380-3D, SSPON.04G0010390-2B, SSPON.04G0025900-1B

Identifier: PWY-6959
Pathway class: L-Ascorbate Degradation
Evidence in the reference record: computational

Summary (from the reference record of this pathway):
Summary from MetaCyc:

General Background

L-ascorbate, also known as vitamin C, fulfils multiple essential roles in both plants and animals. Being a strong reducing agent, it functions as an antioxidant and a redox buffer. It is also a cofactor for several enzymes, which are involved in many important pathways, including collagen hydroxylation, carnitine biosynthesis, norepinephrine biosynthesis, and hormone and tyrosine metabolism. In plants L-ascorbate is also implicated in defense against pathogens and in control of plant growth and development. A significant proportion of a plant’s ascorbate is found in the apoplast (the aqueous solution permeating the cell walls) [PMID 15608627].

Under aerobic conditions L-ascorbate is oxidized in cells to dehydroascorbate (via the radical monodehydroascorbate radical), which can be recycled back to ascorbate by the ascorbate glutathione cycle. However, once formed, dehydroascorbate can be further broken down in vivo by irreversible reactions, escaping the ascorbate glutathione cycle.

Several pathways for the irreversible catabolism of ascorbate have been described. Facultatively aerobic bacteria such as Escherichia coli and Klebsiella pneumoniae degrade L-ascorbate by different pathways under aerobic and anaerobic conditions (see L-ascorbate degradation II (bacterial, aerobic) and L-ascorbate degradation I (bacterial, anaerobic)). The anaerobic pathway begins with phosphorylation of ascorbate (mediated by a PTS-type transporter), while the aerobic pathway proceeds via 2,3-didehydro-L-gulonate. Both pathways produce D-xylulose 5-phosphate, a centeral metabolite that is fed into the pentose phosphate pathway [PMID 18708499].

Plants from the Vitaceae family (e.g. grapes) metabolize ascorbate to L-tartrate via the intermediates 2-keto-L-gulonate and L-idonate (see pathway L-ascorbate degradation IV). The tartrate skeleton is derived from carbons 1-4 of L-ascorbate, indicating a cleavage between carbons 4 and 5 [PMID 16567629]. 

The geraniaceous plant Pelargonium crispum metabolizes ascorbate to L-tartrate and oxalate via a different pathway, with L-threonate, rather than L-idonate, as an intermediate (see pathway L-ascorbate degradation III). In this case the tartrate skeleton is derived from carbons 3-6 of L-ascorbate, indicating a cleavage between carbons 2 and 3 [PMID 15862089]. Grapes are also known to accumulate oxalate, and thus may be using both pathways to generate tartrate.

About This Pathway

2,3-didehydro-L-gulonate (DKG) is a well established degradation product of dehydroascorbate (DHA), although the pathway(s) it is involved in are not well characterized. A study of ascorbate degradation by human lens homogenates found that under non-oxidative conditions DHA was hydrolyzed to DKG, which was subsequently converted to oxalate and L-erythrulose [PMID 10727845]. These findings contradicted an earlier study of L-ascorbate degradation into oxalate in several plants, which found that DKG was a very poor substrate for oxalate production (although it is possible that the pathways differ among plants and animals) [PMID 16659288].

This pathway describes the findings of a careful study that evaluated the different chemical reactions involved in DHA catabolism in the plant apoplast [PMID 21846329]. The study determined that DHA is a branch point in ascorbate catabolism - under oxidative conditions it is oxidized to oxalate and its esters (see L-ascorbate degradation III), while under non-oxidative conditions it is hydrolyzed to DKG. The oxidation:hydrolysis ratio is determined by the concentration of reactive oxygen species. 

Under non-enzymatic, non-oxidative conditions, DKG was formed slowly and converted to 2-carboxy-L-xylonolactone, which was reversibly de-lactonized to 2-carboxy-L-threo-pentonate [PMID 21846329]. There was little evidence for enzyme activity in the catabolism of DKG. The presence of either L-ascorbate or hydrogen peroxide supressed the formation of 2-carboxy-L-xylonolactone, suggesting that DKG was diverted under these conditions to competing oxidative pathways.

The fact that the pathway proceeds non-enzymatically suggests that it may occur in the apoplast of most, if not all plants.
